A KEGG organism pathway
Organism: Variovorax paradoxus B4 (Prokaryotes > Bacteria > Betaproteobacteria > Variovorax)
Projected from a reference pathway through KEGG orthologs, so not all of it need apply to this organism.

Reactions:
* Succinate + Quinone => Fumarate + Hydroquinone. Quinone + Succinate <=> Hydroquinone + Fumarate (R02164, EC 1.3.5.1). Catalysed by succinate dehydrogenase flavoprotein subunit: sdhA (VAPA_1c15210); succinate dehydrogenase iron-sulfur subunit: sdhB (VAPA_1c15200); succinate dehydrogenase cytochrome b subunit: VAPA_1c15230; succinate dehydrogenase membrane anchor subunit: VAPA_1c15220; succinate dehydrogenase flavoprotein subunit: frdA (VAPA_2c02820); succinate dehydrogenase iron-sulfur subunit: frdB (VAPA_2c02790); succinate dehydrogenase subunit C: VAPA_2c02800; succinate dehydrogenase subunit D: VAPA_2c02810.
* Ubiquinone + NADH + H+ => Ubiquinol + NAD+. Ubiquinone + NADH + H+ + 4 H+ <=> Ubiquinol + NAD+ + 4 H+ (R11945, EC 7.1.1.2). Catalysed by NADH-quinone oxidoreductase subunit A: nuoA (VAPA_1c36180); NADH-quinone oxidoreductase subunit B: nuoB (VAPA_1c36170); NADH-quinone oxidoreductase subunit C: nuoC (VAPA_1c36160); NADH-quinone oxidoreductase subunit D: nuoD (VAPA_1c36150); NADH-quinone oxidoreductase subunit E: nuoE (VAPA_1c36140); NADH-quinone oxidoreductase subunit F: nuoF (VAPA_1c36130); NADH-quinone oxidoreductase subunit G: nuoG (VAPA_1c36120); NADH-quinone oxidoreductase subunit H: nuoH (VAPA_1c36110); NADH-quinone oxidoreductase subunit I: nuoI (VAPA_1c36100); NADH-quinone oxidoreductase subunit J: VAPA_1c36090; NADH-quinone oxidoreductase subunit K: nuoK (VAPA_1c36080); NADH-quinone oxidoreductase subunit L: nuoL (VAPA_1c36070); NADH-quinone oxidoreductase subunit M: nuoM (VAPA_1c36060); NADH-quinone oxidoreductase subunit N: nuoN (VAPA_1c36050).

Other genes on the map:
* VAPA_1c37790: putative FAD-dependent pyridine nucleotide-disulfide oxidoreductase [K03885; EC 1.6.5.9]
* petA (VAPA_1c12590): ubiquinol-cytochrome c reductase, iron-sulfur subunit PetA [K00411; EC 7.1.1.8]
* petB (VAPA_1c12600): cytochrome b PetB [K00412]
* VAPA_1c12610: putative cytochrome c1 PetC [K00413]
* ctaB (VAPA_1c45550): protoheme IX farnesyltransferase CtaB [K02257; EC 2.5.1.141]
* VAPA_1c41960: putative cytochrome o ubiquinol oxidase, subunit IV [K02300]
* VAPA_1c53170: putative cytochrome c oxidase, subunit 4 [K02277; EC 7.1.1.9]
* ctaE (VAPA_1c45600): cytochrome c oxidase, subunit 3 [K02276; EC 7.1.1.9]
* VAPA_1c53180: putative cytochrome c oxidase, subunit 3 [K02276; EC 7.1.1.9]
* VAPA_1c53190: putative cytochrome c oxidase, subunit 3 [K02276; EC 7.1.1.9]
* ctaD (VAPA_1c45640): cytochrome c oxidase, subunit 1 [K02274; EC 7.1.1.9]
* VAPA_1c53200: cytochrome c oxidase, subunit 1 [K02274; EC 7.1.1.9]
* ctaC (VAPA_1c45650): cytochrome c oxidase, subunit 2 [K02275; EC 7.1.1.9]
* VAPA_1c53210: cytochrome c oxidase, subunit 2 [K02275; EC 7.1.1.9]
* ctaG (VAPA_1c45620): putative cytochrome c oxidase assembly protein CtaG [K02258]
* VAPA_1c45560: putative cytochrome oxidase assembly protein [K02259; EC 1.17.99.9]
* VAPA_1c27350: cytochrome c oxidase, cbb3-type, subunit I [K00404; EC 7.1.1.9]
* VAPA_1c27340: putative cytochrome c oxidase, cbb3-type, subunit CcoO [K00405]
* VAPA_1c27330: putative cytochrome c oxidase, cbb3-type, subunit CcoQ [K00407]
* VAPA_1c27320: putative cytochrome c oxidase, cbb3-type, subunit III [K00406]
* cyoC (VAPA_1c41950): cytochrome o ubiquinol oxidase, subunit III [K02299]
* cyoB (VAPA_1c41940): cytochrome o ubiquinol oxidase, subunit I [K02298; EC 7.1.1.3]
* cyoA (VAPA_1c41930): cytochrome o ubiniquinol oxidase, subunit II [K02297; EC 7.1.1.3]
* cydA (VAPA_1c34620): cytochrome d ubiquinol oxidase, subunit 1 [K00425; EC 7.1.1.7]
* cydB (VAPA_1c34610): cytochrome d ubiquinol oxidase, subunit 2 [K00426; EC 7.1.1.7]
* ybgT (VAPA_1c34600): putative cyd operon protein YbgT [K00424; EC 7.1.1.7]
* VAPA_1c30250: putative cytochrome c, class I [K08738]
* VAPA_1c40080: cytochrome c domain-containing protein [K08738]
* VAPA_2c07660: cytochrome c domain-containing protein [K08738]
* VAPA_2c08690: putative cytochrome c [K08738]
* atpA (VAPA_1c50550): ATP synthase, subunit alpha [K02111; EC 7.1.2.2, 7.2.2.1]
* atpD (VAPA_1c50530): ATP synthase, subunit beta [K02112; EC 7.1.2.2, 7.2.2.1]
* atpG (VAPA_1c50540): ATP synthase, subunit gamma [K02115]
* atpH (VAPA_1c50560): ATP synthase, subunit delta [K02113]
* atpC (VAPA_1c50520): ATP synthase, subunit epsilon [K02114]
* atpB (VAPA_1c50590): ATP synthase, subunit a [K02108]
* atpF (VAPA_1c50570): ATP synthase, subunit b [K02109]
* VAPA_1c04450: putative ATP synthase, subunit c [K02110]
* atpE (VAPA_1c50580): ATP synthase, subunit c [K02110]
* ppa (VAPA_1c24970): inorganic pyrophosphatase Ppa [K01507; EC 3.6.1.1]
* ppk1 (VAPA_1c24460): polyphosphate kinase Ppk [K00937; EC 2.7.4.1]
* VAPA_1c41660: putative polyphosphate kinase 2 [K22468; EC 2.7.4.34]

Compounds on the reference map, across all species:
H2O; ATP; NAD+; NADH; Oxygen; ADP; Orthophosphate; Diphosphate; Succinate; H+; Fumarate; Triphosphate

The pathway described above: Oxidative phosphorylation - Variovorax paradoxus B4
KEGG pathway vpd00190
Class: Metabolism > Energy metabolism

Modules complete in this genome:
* Fumarate reductase, prokaryotes (M00150)
* Cytochrome c oxidase, cbb3-type (M00156)
* Cytochrome bd ubiquinol oxidase (M00153)
* NADH:quinone oxidoreductase, prokaryotes (M00144)
* Succinate dehydrogenase, prokaryotes (M00149)
* Cytochrome bc1 complex respiratory unit (M00151)
* Cytochrome c oxidase, prokaryotes (M00155)
* Cytochrome o ubiquinol oxidase (M00417)
* F-type ATPase, prokaryotes and chloroplasts (M00157)
